NAD(+) biosynthesis in Paenibacillus glacialis

Class: Cofactor biosynthesis. Proteins placed by automatic annotation (unreviewed entries).

Sub-pathway: iminoaspartate from L-aspartate (oxidase route)
Step 1 of 1: L-aspartate oxidase (EC 1.4.3.16). Genes: PGLA_11325 (A0A162K419)
  L-aspartate + O2 = iminosuccinate + H2O2 [RHEA:25876]

Sub-pathway: nicotinate D-ribonucleotide from nicotinate
Step 1 of 1: nicotinate phosphoribosyltransferase (EC 6.3.4.21). Genes: PGLA_16570 (A0A162LXN8)
  5-phospho-alpha-D-ribose 1-diphosphate + nicotinate + ATP + H2O = nicotinate beta-D-ribonucleotide + ADP + phosphate + diphosphate [RHEA:36163]

Sub-pathway: quinolinate from iminoaspartate
Step 1 of 1: quinolinate synthase (EC 2.5.1.72). Genes: nadA (PGLA_11330, A0A168L079)
  iminosuccinate + dihydroxyacetone phosphate = quinolinate + phosphate + 2 H2O + H(+) [RHEA:25888]

Sub-pathway: nicotinate D-ribonucleotide from quinolinate
Step 1 of 1: nicotinate-nucleotide diphosphorylase (carboxylating) (EC 2.4.2.19). Genes: PGLA_11320 (A0A168L074)
  nicotinate beta-D-ribonucleotide + CO2 + diphosphate = quinolinate + 5-phospho-alpha-D-ribose 1-diphosphate + 2 H(+) [RHEA:12733]

Sub-pathway: deamido-NAD(+) from nicotinate D-ribonucleotide
Step 1 of 1: nicotinate-nucleotide adenylyltransferase (EC 2.7.7.18). Genes: nadD (PGLA_24215, A0A168D9V5)
  nicotinate beta-D-ribonucleotide + ATP + H(+) = deamido-NAD(+) + diphosphate [RHEA:22860]

Sub-pathway: NAD(+) from deamido-NAD(+) (ammonia route)
Step 1 of 1: NAD(+) synthase (EC 6.3.1.5). Genes: nadE (PGLA_18575, A0A169ZI91)
  deamido-NAD(+) + NH4(+) + ATP = AMP + diphosphate + NAD(+) + H(+) [RHEA:21188]
